One subsystem of EMBL GEMs Niveispirillum irakense DSM 11586, a genome-scale metabolic model of Niveispirillum irakense DSM 11586: 6 reactions and 4 genes.
The model file names no subsystems; reactions are grouped by the subsystem or pathway that their identifiers have in BiGG, VMH, KEGG or MetaCyc, so a group may be only a fragment of its pathway.

1. Acetyl CoA C acyltransferase  decanoyl CoA, EC 2.3.1.16
   Acetyl-CoA + Decanoyl CoA ⇌ 3-Oxododecanoyl-CoA + Coenzyme A  (cytosol)
   Genes: WP_029014083.1

2. Acetyl CoA C acyltransferase  dodecanoyl CoA
   Acetyl-CoA + Dodecanoyl CoA n C120CoA ⇌ 3-Oxotetradecanoyl-CoA + Coenzyme A  (cytosol)
   Genes: WP_029014083.1

3. Acyl CoA dehydrogenase  2 methylbutnoyl CoA, EC 1.3.99.2
   O2 + 2 2-Methylbutanoyl-CoA → 2 H2O + 2 Trans-2-Methylbut-2-enoyl-CoA  (cytosol)
   Genes: WP_029011476.1

4. Acyl CoA dehydrogenase  decanoyl CoA, EC 1.1.1, 1.3.99.3
   Nicotinamide adenine dinucleotide + Decanoyl CoA ⇌ Trans-Dec-2-enoyl-CoA + H+ + Nicotinamide adenine dinucleotide - reduced  (cytosol)
   Genes: WP_029013003.1

5. Acyl CoA dehydrogenase  dodecanoyl CoA
   Nicotinamide adenine dinucleotide + Dodecanoyl CoA n C120CoA ⇌ H+ + Nicotinamide adenine dinucleotide - reduced + Trans Dodec 2 enoyl CoA  (cytosol)
   Genes: WP_029013003.1

6. 3 hydroxyacyl CoA dehydrogenase
   Nicotinamide adenine dinucleotide + 3-Hydroxy-2-methylpropanoate → H+ + Nicotinamide adenine dinucleotide - reduced + S Methylmalonate semialdehyde  (cytosol)
   Genes: WP_029014082.1

Subsystem: Lipids